Thiamine diphosphate biosynthesis in Celeribacter indicus

Class: Cofactor biosynthesis. Proteins placed by automatic annotation (unreviewed entries).

Sub-pathway: 4-methyl-5-(2-phosphoethyl)-thiazole from 5-(2-hydroxyethyl)-4-methylthiazole
Step 1 of 1: hydroxyethylthiazole kinase (EC 2.7.1.50). Genes: thiM (P73_4017, A0A0B5E8U5)
  5-(2-hydroxyethyl)-4-methylthiazole + ATP = 4-methyl-5-(2-phosphooxyethyl)-thiazole + ADP + H(+) [RHEA:24212]

Not placed at a step:
Member: phosphomethylpyrimidine synthase (EC 4.1.99.17). Genes: thiC (P73_0721, A0A0B5DXF4)
  5-amino-1-(5-phospho-beta-D-ribosyl)imidazole + S-adenosyl-L-methionine = 4-amino-2-methyl-5-(phosphooxymethyl)pyrimidine + CO + 5'-deoxyadenosine + formate + L-methionine + 3 H(+) [RHEA:24840]
Member: thiazole synthase (EC 2.8.1.10). Genes: thiG (P73_0724, A0A0B5DQR8)
  [ThiS sulfur-carrier protein]-C-terminal-Gly-aminoethanethioate + 2-iminoacetate + 1-deoxy-D-xylulose 5-phosphate = [ThiS sulfur-carrier protein]-C-terminal Gly-Gly + 2-[(2R,5Z)-2-carboxy-4-methylthiazol-5(2H)-ylidene]ethyl phosphate + 2 H2O + H(+) [RHEA:26297]
Other members. Genes: P73_0727 (A0A0B5DYY5)
